Pathway: Pentose phosphate pathway - Pseudoalteromonas shioyasakiensis
KEGG pathway psho00030
Organism: Pseudoalteromonas shioyasakiensis (Prokaryotes > Bacteria > other Gammaproteobacteria > Pseudoalteromonas)
Derived from the reference map by orthology, which does not show that the pathway is active here.
Class: Metabolism > Carbohydrate metabolism

Pentose phosphate pathway (Pentose phosphate cycle) (module M00004, complete in this genome)
1) beta-D-Glucose 6-phosphate => D-Glucono-1,5-lactone 6-phosphate. beta-D-Glucose 6-phosphate + NADP+ <=> D-Glucono-1,5-lactone 6-phosphate + NADPH + H+ (R02736, EC 1.1.1.363, 1.1.1.49). Catalysed by glucose-6-phosphate 1-dehydrogenase: zwf (KQ246_03125). Alternatively: beta-D-Glucose 6-phosphate + NAD+ <=> D-Glucono-1,5-lactone 6-phosphate + NADH + H+ (R10907, EC 1.1.1.363). Catalysed by glucose-6-phosphate 1-dehydrogenase: zwf.
2) D-Glucono-1,5-lactone 6-phosphate => 6-Phospho-D-gluconate. D-Glucono-1,5-lactone 6-phosphate + H2O <=> 6-Phospho-D-gluconate (R02035, EC 3.1.1.31). Catalysed by 6-phosphogluconolactonase: pgl (KQ246_03130); 6-phosphogluconolactonase: KQ246_09935.
3) 6-Phospho-D-gluconate => D-Ribulose 5-phosphate. 6-Phospho-D-gluconate + NADP+ <=> D-Ribulose 5-phosphate + CO2 + NADPH + H+ (R01528, EC 1.1.1.44). Catalysed by 6-phosphogluconate dehydrogenase: gndA (KQ246_05125). Alternatively: 6-Phospho-D-gluconate + NAD+ <=> D-Ribulose 5-phosphate + CO2 + NADH + H+ (R10221, EC 1.1.1.343). Catalysed by 6-phosphogluconate dehydrogenase: gndA.
4) D-Ribulose 5-phosphate <=> D-Xylulose 5-phosphate (R01529, EC 5.1.3.1). Catalysed by ribulose-phosphate 3-epimerase: rpe (KQ246_16785).
5) From the product of step 3: D-Ribulose 5-phosphate <=> D-Ribose 5-phosphate. D-Ribose 5-phosphate <=> D-Ribulose 5-phosphate (R01056, EC 5.3.1.6). Catalysed by ribose 5-phosphate isomerase A: rpiA (KQ246_01140).
6) D-Ribose 5-phosphate + D-Xylulose 5-phosphate <=> Sedoheptulose 7-phosphate + D-Glyceraldehyde 3-phosphate. Sedoheptulose 7-phosphate + D-Glyceraldehyde 3-phosphate <=> D-Ribose 5-phosphate + D-Xylulose 5-phosphate (R01641, EC 2.2.1.1). Catalysed by transketolase: tkt (KQ246_14020), tkt (KQ246_10970).
7) Sedoheptulose 7-phosphate + D-Glyceraldehyde 3-phosphate <=> D-Erythrose 4-phosphate + D-Fructose 6-phosphate (R08575, EC 2.2.1.2). Catalysed by transaldolase: tal (KQ246_14015).
8) D-Erythrose 4-phosphate + D-Xylulose 5-phosphate <=> D-Fructose 6-phosphate + D-Glyceraldehyde 3-phosphate. D-Fructose 6-phosphate + D-Glyceraldehyde 3-phosphate <=> D-Erythrose 4-phosphate + D-Xylulose 5-phosphate (R01067, EC 2.2.1.1). Catalysed by transketolase: tkt.
9) D-Fructose 6-phosphate <=> alpha-D-Glucose 6-phosphate. alpha-D-Glucose 6-phosphate <=> D-Fructose 6-phosphate (R13199, EC 5.3.1.9). Catalysed by glucose-6-phosphate isomerase: pgi (KQ246_03120).
10) alpha-D-Glucose 6-phosphate <=> beta-D-Glucose 6-phosphate (R02739, EC 5.3.1.9). Catalysed by glucose-6-phosphate isomerase: pgi.

Entner-Doudoroff pathway, glucose-6P => glyceraldehyde-3P + pyruvate (module M00008, complete in this genome)
1) beta-D-Glucose 6-phosphate => D-Glucono-1,5-lactone 6-phosphate. Reaction R02736 (zwf), as in step 1 of module M00004.
2) D-Glucono-1,5-lactone 6-phosphate => 6-Phospho-D-gluconate. Reaction R02035 (pgl, KQ246_09935), as in step 2 of module M00004.
3) 6-Phospho-D-gluconate => 2-Dehydro-3-deoxy-6-phospho-D-gluconate. 6-Phospho-D-gluconate <=> 2-Dehydro-3-deoxy-6-phospho-D-gluconate + H2O (R02036, EC 4.2.1.12). Catalysed by phosphogluconate dehydratase: edd (KQ246_06430).
4) 2-Dehydro-3-deoxy-6-phospho-D-gluconate <=> D-Glyceraldehyde 3-phosphate + Pyruvate (R05605, EC 4.1.2.14). Catalysed by 2-dehydro-3-deoxyphosphogluconate aldolase / (4S)-4-hydroxy-2-oxoglutarate aldolase: eda (KQ246_06425).

Further reactions
  D-Fructose 6-phosphate => D-Fructose 1,6-bisphosphate. ATP + D-Fructose 6-phosphate <=> ADP + D-Fructose 1,6-bisphosphate (R00756, EC 2.7.1.11). Catalysed by ATP-dependent phosphofructokinase / diphosphate-dependent phosphofructokinase: KQ246_18640.
  D-Ribose 5-phosphate <=> 5-Phospho-alpha-D-ribose 1-diphosphate. ATP + D-Ribose 5-phosphate <=> AMP + 5-Phospho-alpha-D-ribose 1-diphosphate (R01049, EC 2.7.6.1). Catalysed by ribose-phosphate pyrophosphokinase: KQ246_07880.
  2-Dehydro-3-deoxy-D-gluconate => 2-Dehydro-3-deoxy-6-phospho-D-gluconate. ATP + 2-Dehydro-3-deoxy-D-gluconate <=> ADP + 2-Dehydro-3-deoxy-6-phospho-D-gluconate (R01541, EC 2.7.1.45). Catalysed by 2-dehydro-3-deoxygluconokinase: KQ246_20315.
  D-Fructose 6-phosphate <=> D-Fructose 1,6-bisphosphate. Diphosphate + D-Fructose 6-phosphate <=> Orthophosphate + D-Fructose 1,6-bisphosphate (R00764, EC 2.7.1.90). Catalysed by ATP-dependent phosphofructokinase / diphosphate-dependent phosphofructokinase: KQ246_18640.
  D-Fructose 1,6-bisphosphate => D-Fructose 6-phosphate. D-Fructose 1,6-bisphosphate + H2O <=> D-Fructose 6-phosphate + Orthophosphate (R00762, EC 3.1.3.11). Catalysed by fructose-1,6-bisphosphatase I: KQ246_11560.
  alpha-D-Glucose 6-phosphate <=> beta-D-Fructose 6-phosphate (R02740, EC 5.3.1.9). Catalysed by glucose-6-phosphate isomerase: pgi.
  alpha-D-Ribose 1-phosphate <=> D-Ribose 5-phosphate (R01057, EC 5.4.2.7). Catalysed by phosphopentomutase: KQ246_19355.
  2-Deoxy-D-ribose 1-phosphate <=> 2-Deoxy-D-ribose 5-phosphate (R02749, EC 5.4.2.7). Catalysed by phosphopentomutase: KQ246_19355.
  2-Deoxy-D-ribose 5-phosphate <=> D-Glyceraldehyde 3-phosphate. 2-Deoxy-D-ribose 5-phosphate <=> D-Glyceraldehyde 3-phosphate + Acetaldehyde (R01066, EC 4.1.2.4). Catalysed by deoxyribose-phosphate aldolase: deoC (KQ246_15840).

Modules complete in this genome
  Pentose phosphate pathway (Pentose phosphate cycle) (M00004)
  PRPP biosynthesis, ribose-5P => PRPP (M00005)
  Pentose phosphate pathway, oxidative phase, glucose-6P => ribulose-5P (M00006)
  Pentose phosphate pathway, non-oxidative phase, fructose-6P => ribose-5P (M00007)
  Entner-Doudoroff pathway, glucose-6P => glyceraldehyde-3P + pyruvate (M00008)
